EMBL GEMs Marinobacter zhejiangensis CGMCC 1 7061: Threonine and Lysine Metabolism
Organism: Marinobacter zhejiangensis CGMCC 1 7061
11 reactions and 13 genes.
The model file names no subsystems; reactions are grouped by the subsystem or pathway that their identifiers have in BiGG, VMH, KEGG or MetaCyc, so a group may be only a fragment of its pathway.

1. Aspartate-semialdehyde dehydrogenase (ASAD), EC 1.2.1.11
   L-Aspartate 4-semialdehyde + NADP+ + Phosphate <=> 4-Phospho-L-aspartate + H+ + NADPH  (cytosol)
   Genes: WP_092023924.1

2. Aspartate kinase (ASPK), EC 2.7.2.4
   L-Aspartate + ATP <=> 4-Phospho-L-aspartate + ADP  (cytosol)
   Genes: WP_092020538.1 or WP_092023435.1

3. L-allo-threonine dehydrogenase (ATHRDHr), EC 1.1.1.381
   L-Allo-threonine + NADP+ <=> L-2-Amino-3-oxobutanoate + H+ + NADPH  (cytosol)
   Genes: WP_092020522.1

4. Dihydrodipicolinate synthase (DHDPS)
   L-Aspartate 4-semialdehyde + Pyruvate => 2,3-Dihydrodipicolinate + H+ + 2 H2O  (cytosol)
   Genes: WP_092023658.1

5. Dihydrodipicolinate reductase (NADPH) (DHDPRy), EC 1.3.1.26
   2,3-Dihydrodipicolinate + H+ + NADPH => NADP+ + 2,3,4,5-Tetrahydrodipicolinate  (cytosol)
   Genes: WP_092019953.1

6. Tetrahydrodipicolinate succinylase (THDPS), EC 2.3.1.117
   H2O + Succinyl-CoA + 2,3,4,5-Tetrahydrodipicolinate => CoA + N-Succinyl-2-L-amino-6-oxoheptanedioate  (cytosol)
   Genes: WP_092021272.1

7. Succinyldiaminopimelate transaminase (SDPTA), EC 2.6.1.17
   2-Oxoglutarate + N-Succinyl-LL-2,6-diaminoheptanedioate <=> L-Glutamate + N-Succinyl-2-L-amino-6-oxoheptanedioate  (cytosol)
   Genes: WP_092019920.1 or WP_092021274.1

8. Succinyl-diaminopimelate desuccinylase (SDPDS), EC 3.5.1.18
   H2O + N-Succinyl-LL-2,6-diaminoheptanedioate => LL-2,6-Diaminoheptanedioate + Succinate  (cytosol)
   Genes: WP_092021271.1

9. Diaminopimelate epimerase (DAPE), EC 5.1.1.7
   LL-2,6-Diaminoheptanedioate <=> Meso-2,6-Diaminoheptanedioate  (cytosol)
   Genes: WP_092020765.1

10. Diaminopimelate decarboxylase (DAPDC), EC 4.1.1.20
   Meso-2,6-Diaminoheptanedioate + H+ => CO2 + L-Lysine  (cytosol)
   Genes: WP_092020764.1

11. Threonine synthase (THRS), EC 4.2.3.1
   H2O + O-Phospho-L-homoserine => Phosphate + L-Threonine  (cytosol)
   Genes: WP_092021028.1

Genes: WP_092023924.1, WP_092020538.1, WP_092023435.1, WP_092020522.1, WP_092020764.1, WP_092020765.1, WP_092019953.1, WP_092023658.1, WP_092021271.1, WP_092019920.1, WP_092021274.1, WP_092021272.1, WP_092021028.1